MapMan bin: Protein biosynthesis > organelle machinery > plastidial ribosome > small ribosomal subunit proteome > component psRPS8
Species: Helianthus annuus
Database: MapMan bin assignment (PLAZA 5.0)
Identifier: 17.7.2.2.8
Parent bin: Protein biosynthesis > organelle machinery > plastidial ribosome > small ribosomal subunit proteome

Genes assigned to this bin (10):
- HanXRQChr10g0318051
- HanXRQCPg0580191
- HanXRQChr10g0284391
- HanXRQChr00c0925g0577901
- HanXRQChr11g0345281
- HanXRQChr00c0394g0574541
- HanXRQChr17g0554561
- HanXRQChr01g0020211
- HanXRQChr11g0326971
- HanXRQChr12g0369861
